Nitrate reduction (assimilation) in Caviibacterium pharyngocola

Class: Nitrogen metabolism. Proteins placed by automatic annotation (unreviewed entries).

Member: nitrite reductase (cytochrome; ammonia-forming) (EC 1.7.2.2). Genes: nrfA (CVP04_05465, A0A2M8RW80)
  6 Fe(III)-[cytochrome c] + NH4(+) + 2 H2O = 6 Fe(II)-[cytochrome c] + nitrite + 8 H(+) [RHEA:13089]
